Organism: Setaria italica
Source: MapMan bin assignment (PLAZA 5.0)

Genes assigned to this bin (5):
Seita.2G091700, Seita.3G215900, Seita.9G034500, Seita.2G072300, Seita.5G374700

MapMan bin: Vesicle trafficking > post-Golgi trafficking > vesicle tethering > RAB-GTPase activities > E-class RAB GTPase
Identifier: 22.3.4.1.5
Parent bin: Vesicle trafficking > post-Golgi trafficking > vesicle tethering > RAB-GTPase activities
